Glycerophospholipid metabolism in Paenibacillus swuensis

Class: Membrane lipid metabolism. Proteins placed by automatic annotation (unreviewed entries).

Member: glycerol-3-phosphate dehydrogenase [NAD(P)(+)] (EC 1.1.1.94); glycerol-3-phosphate dehydrogenase (NAD(+)) (EC 1.1.1.8). Genes: gpsA (SY83_18665, A0A172TPW5)
  sn-glycerol 3-phosphate + NAD(+) = dihydroxyacetone phosphate + NADH + H(+) [RHEA:11092]
  sn-glycerol 3-phosphate + NADP(+) = dihydroxyacetone phosphate + NADPH + H(+) [RHEA:11096]
Member: heptaprenylglyceryl phosphate synthase (EC 2.5.1.n9). Genes: pcrB (SY83_11210, A0A172TPA1)
  sn-glycerol 1-phosphate + all-trans-heptaprenyl diphosphate = 3-heptaprenyl-sn-glycero-1-phosphate + diphosphate [RHEA:33495]
